Organism: Mariniradius saccharolyticus AK6. Proteins placed by automatic annotation (unreviewed entries).

Sub-pathway: GMP from XMP (L-Gln route)
Step 1 of 1: GMP synthase (glutamine-hydrolyzing) (EC 6.3.5.2). Genes: guaA (C943_02746, M7X8B6)
  XMP + L-glutamine + ATP + H2O = GMP + L-glutamate + AMP + diphosphate + 2 H(+) [RHEA:11680]

Pathway: GMP biosynthesis (purine metabolism) in Mariniradius saccharolyticus AK6.
